Organism: Homo sapiens

Components:
GOLT1A (Vesicle transport protein GOT1A, UniProt Q6ZVE7)
TTYH3 (Protein tweety homolog 3, UniProt Q9C0H2)

hu.MAP: huMAP3_04630.1
Evidence: machine learning method evidence used in automatic assertion (ECO:0008004)

Complex: Predicted complex GOLT1A-TTYH3
Complex Portal accession: CPX-12955